Gluconeogenesis in Candidatus Cytomitobacter primus

Class: Carbohydrate biosynthesis. Proteins placed by automatic annotation (unreviewed entries).

Member: L-erythrulose-1-phosphate isomerase (EC 5.3.1.33). Genes: FZC34_01880 (A0A5C0UH65)
  L-erythrulose 1-phosphate = D-erythrulose 4-phosphate [RHEA:49588]
